Organism: Oryza nivara

Inferred computationally, by protein orthology, from the curated rice pathway; names of forms and residue numbers follow that pathway's proteins.

Steps in order:

Step 1. 8-amino-7-oxononanoate synthase
Equation: pimeloyl-CoA + L-Ala → 7-keto-8-aminopelargonate + CO2 + CoA-SH
Takes place in: cytosol
Enzyme or catalyst: 8-amino-7-oxononanoate synthase, 8-amino-7-oxononanoate synthase activity (EC 2.3.1.47)
Where:
  L-Ala = L-alanine zwitterion
  7-keto-8-aminopelargonate = 8-amino-7-oxononanoic acid
  CoA-SH = coenzyme A(4-)
  8-amino-7-oxononanoate synthase = any of ONIVA02G39050, ONIVA04G17110, ONIVA11G14460, ONIVA04G28480, ONIVA01G48700, ONIVA01G48710
Leads to: step 2

Step 2. adenosylmethionine--8-amino-7-oxononanoate aminotransferase
Equation: 7-keto-8-aminopelargonate + AdoMet → S-adenosyl-4-methylthio-2-oxobutanoate + 7,8-diaminopelargonate
Takes place in: cytosol
Enzyme or catalyst: adenosylmethionine--8-amino-7-oxononanoate transaminase, S-adenosyl-L-methionine:8-amino-7-oxononanoate transaminase activity (EC 2.6.1.62)
Where:
  AdoMet = S-adenosyl-L-methionine zwitterion
  S-adenosyl-4-methylthio-2-oxobutanoate = S-adenosyl-4-methylthio-2-oxobutanoic acid
  7,8-diaminopelargonate = 7,8-diaminononanoic acid
  adenosylmethionine--8-amino-7-oxononanoate transaminase = any of ONIVA08G06070, ONIVA05G21180, ONIVA03G17650, ONIVA02G12280, ONIVA08G08250

Step 3. biotin synthase
Equation: a sulfurated sulfur donor + a sulfur donor + dethiobiotin → an unsulfurated sulfur acceptor + 9-mercaptodethiobiotin
Takes place in: cytosol
Enzyme or catalyst: ONIVA08G25160, biotin synthase activity (EC 2.8.1.6)
Leads to: step 4

Step 4. biotin synthase
Equation: 9-mercaptodethiobiotin → Btn
Takes place in: cytosol
Enzyme or catalyst: ONIVA08G25160, biotin synthase activity (EC 2.8.1.6)
Where:
  Btn = biotin

Genes (12): ONIVA01G48700, ONIVA01G48710, ONIVA02G12280, ONIVA02G39050, ONIVA03G17650, ONIVA04G17110, ONIVA04G28480, ONIVA05G21180, ONIVA08G06070, ONIVA08G08250, ONIVA08G25160, ONIVA11G14460

Pathway: Biotin biosynthesis II
Plant Reactome R-ONI-1119610; GO: biotin biosynthetic process (GO:0009102)

Parent pathway: Cofactor biosyntheses